Organism: Hymenobacter persicinus. Proteins placed by automatic annotation (unreviewed entries).

Sub-pathway: GMP from XMP (L-Gln route)
Step 1 of 1: GMP synthase (glutamine-hydrolyzing) (EC 6.3.5.2). Genes: guaA (EWM57_04345, A0A4Q5LE52)
  XMP + L-glutamine + ATP + H2O = GMP + L-glutamate + AMP + diphosphate + 2 H(+) [RHEA:11680]

Pathway: GMP biosynthesis (purine metabolism) in Hymenobacter persicinus.
